Nitrate reduction (assimilation) in Penicillium solitum

Class: Nitrogen metabolism. Proteins placed by automatic annotation (unreviewed entries).

Member: nitrite reductase [NAD(P)H] (EC 1.7.1.4); nitrite reductase (NADH) (EC 1.7.1.15). Genes: PENSOL_c021G09427 (A0A1V6R136)
  NH4(+) + 3 NAD(+) + 2 H2O = nitrite + 3 NADH + 5 H(+) [RHEA:24628]
  NH4(+) + 3 NADP(+) + 2 H2O = nitrite + 3 NADPH + 5 H(+) [RHEA:24632]
